Nucleocytoplasmic transport - Coccidioides immitis
KEGG pathway cim03013
Organism: Coccidioides immitis (Eukaryotes > Fungi > Ascomycetes > Eurotiomycetes)
Genes are placed on KEGG's reference pathway by orthology. The organism may not use every step.
Class: Genetic Information Processing > Translation

The exchange of molecules between the nucleus and cytoplasm is mediated through nuclear pore complexes (NPCs) embedded in the nuclear envelope. The NPC is composed of highly conserved, distinct structural modules: the inner pore ring, the cytoplasmic and nuclear rings as well as the cytoplasmic filaments and the nuclear basket. Nuclear transport receptors (e.g. importins and exportins) mediate translocation of cargos through the NPC. Cargo proteins harbouring a nuclear export signal (NES) bind to exportins and Ran-GTP to form an export complex in the nucleoplasm. Nuclear export of bulk mRNA is provided by the non-karyopherin transport proteins TAP-p15 in a Ran-GTP-independent manner. Several EJC factors are known to function in mRNA export.

Genes
CIMG_06977: RNA export mediator Gle1 [K18723]
CIMG_00178: ATP-dependent RNA helicase DBP5 [K18655; EC 5.6.2.7]
CIMG_07173: Poly(A)+ RNA export protein [K14298]
CIMG_01511: nucleoporin SONB [K14297]
CIMG_02329: ran GTPase activating protein 1 [K14319]
CIMG_04120: SUMO-conjugating enzyme ubc9 [K10577]
CIMG_10332: nuclear pore complex protein Nup160 [K14303]
CIMG_04213: protein transporter SEC13 [K14004]
CIMG_06924: nuclear pore complex protein [K14301]
CIMG_07222: nuclear pore complex protein Nup133 [K14300]
CIMG_08207: nuclear pore protein [K14299]
CIMG_05517: hypothetical protein [K25129]
CIMG_04535: nuclear pore complex protein Nup62 [K14306]
CIMG_09669: nucleoporin NUP49/NSP49 [K14307]
CIMG_08982: nucleoporin [K14308]
CIMG09298 (CIMG_12323): nuclear pore complex subunit [K14310]
CIMG_06823: nucleoporin [K14311]
CIMG_08170: non-repetitive nucleoporin [K14312]
CIMG_08519: nuclear pore protein [K14309]
CIMG_04153: nuclear envelope protein [K14315]
CIMG_02109: nuclear envelope pore membrane protein [K18725]
CIMG_06606: hypothetical protein [K18724]
CIMG05236 (CIMG_11495): hypothetical protein [K20724]
CIMG_01672: filament-forming protein [K09291]
CIMG_07330: karyopherin alpha subunit [K15042]
CIMG_03114: importin beta-1 subunit [K14293]
CIMG_03072: importin beta-2 subunit [K18752]
CIMG_08165: mRNA transport regulator [K15436]
CIMG_01385: importin beta-4 subunit [K20221]
CIMG_04014: importin beta-3 subunit [K20222]
CIMG_04433: nonsense-mediated mRNA decay protein [K20223]
CIMG_00304: importin beta-5 subunit [K20224]
CIMG_04594: importin 11 [K25201]
CIMG_07215: exportin KapK [K14290]
CIMG_10213: chromosome segregation protein Cse1 [K18423]
CIMG_04714: exportin-T [K14288]
CIMG_07691: exportin-5 [K14289]
CIMG_10243: GTP-binding nuclear protein GSP1/Ran [K07936]
CIMG_03708: elongation factor 1-alpha [K03231]
CIMG_02611: cap binding protein [K12882]
CIMG_00837: nuclear cap-binding protein subunit 2 [K12883]
CIMG_09450: nonsense-mediated mRNA decay protein 3 [K07562]
CIMG_04543: RNA-binding protein 8A [K12876]
CIMG_06934: mago nashi protein [K12877]
CIMG_06450: ATP-dependent RNA helicase FAL1 [K13025; EC 5.6.2.7]
CIMG_02997: Sin3-associated polypeptide Sap18 [K14324]
CIMG_12189: RNA-binding protein with serine-rich domain 1 [K14325]
CIMG_09786: RNA binding domain-containing protein [K12881]
CIMG06815 (CIMG_11845): RNA binding protein [K12881]
CIMG_06827: ATP-dependent helicase NAM7 [K14326; EC 5.6.2.5, 5.6.2.3]
CIMG_05246: nonsense-mediated mRNA decay factor [K14327]
CIMG_09816: regulator for nonsense transcripts 3 [K14328]
CIMG_04882: mRNA export factor mex67 [K14284]
CIMG_05730: nuclear transport factor 2 domain-containing protein [K14285]
CIMG_10056: ATP-dependent RNA helicase SUB2 [K12812; EC 5.6.2.7]
CIMG_07589: SRm160/300 splicing coactivator [K13171]
CIMG_01107: RNA binding protein Pym [K14294]
CIMG_08634: nuclear matrix protein [K12878]
CIMG_06076: tho2 protein [K12879]
CIMG07990 (CIMG_12060): THO complex subunit 5 [K13174]
CIMG_10247: WD repeat protein [K12880]
